MapMan bin: Vesicle trafficking > post-Golgi trafficking > vesicle tethering > GARP/EARP complexes > GARP-specific component VPS54
Species: Allium sativum
Database: MapMan bin assignment (PLAZA 5.0)
Identifier: 22.3.4.8.4
Parent bin: Vesicle trafficking > post-Golgi trafficking > vesicle tethering > GARP/EARP complexes

Genes assigned to this bin (1):
- Asa4G02533
